# Cationic antimicrobial peptide (CAMP) resistance - Weissella viridescens
KEGG pathway wvr01503
Organism: Weissella viridescens (Prokaryotes > Bacteria > Bacilli > Weissella)
Projected from a reference pathway through KEGG orthologs, so not all of it need apply to this organism.
Class: Human Diseases > Drug resistance: antimicrobial

## Interactions and regulation (reference wiring, genes placed by orthology)
* Key: -> activation, -| inhibition, => induced expression, =| repressed expression, --- binding, -+- dissociation, ..> indirect effect, -/- lost interaction, ... state change.
* dltD --- dltB
* dltC --- D-Alanine

## Genes
* IE337_03205: N-acetylmuramoyl-L-alanine amidase [K01448; EC 3.5.1.28]
* IE337_07165: trypsin-like peptidase domain-containing protein [K04771; EC 3.4.21.107]
* IE337_06475: peptidylprolyl isomerase [K03767; EC 5.2.1.8]
* dltA (IE337_04610): D-alanine--poly(phosphoribitol) ligase subunit DltA [K03367; EC 6.1.1.13]
* dltB (IE337_04605): D-alanyl-lipoteichoic acid biosynthesis protein DltB [K03739]
* dltC (IE337_04600): D-alanine--poly(phosphoribitol) ligase subunit DltC [K14188; EC 6.1.1.13]
* dltD (IE337_04595): D-alanyl-lipoteichoic acid biosynthesis protein DltD [K03740]
